One subsystem of EMBL GEMs Methylobrevis pamukkalensis PK2, a genome-scale metabolic model of Methylobrevis pamukkalensis PK2: 4 reactions and 5 genes.
The model file names no subsystems; reactions are grouped by the subsystem or pathway that their identifiers have in BiGG, VMH, KEGG or MetaCyc, so a group may be only a fragment of its pathway.

reaction | equation | compartment | EC | gene rule | PMID
Malic enzyme (NADP) | L-Malate + NADP+ -> CO2 + NADPH + Pyruvate | cytosol | 1.1.1.40 | WP_069307650.1 | -
Inorganic diphosphatase | H2O + Diphosphate -> H+ + 2 Phosphate | cytosol | 3.6.1.1 | WP_069305740.1 or WP_069307782.1 or WP_083255696.1 | -
Inorganic triphosphatase | H2O + Inorganic triphosphate -> H+ + Phosphate + Diphosphate | cytosol | 3.6.1.25 | WP_069307782.1 or WP_083255696.1 | -
Phosphoenolpyruvate carboxykinase | ATP + Oxaloacetate -> ADP + CO2 + Phosphoenolpyruvate | cytosol | 4.1.1.49 | WP_083255783.1 | -

Subsystem: Anaplerotic Reactions